Menaquinone biosynthesis in Kosakonia cowanii JCM 10956 = DSM 18146

Class: Quinol/quinone metabolism. Proteins placed by automatic annotation (unreviewed entries).

Sub-pathway: menaquinol from 1,4-dihydroxy-2-naphthoate
Step 1 of 2: 1,4-dihydroxy-2-naphthoate polyprenyltransferase (EC 2.5.1.74). Genes: menA (BWI95_00990, A0A807LE10)
  an all-trans-polyprenyl diphosphate + 1,4-dihydroxy-2-naphthoate + H(+) = a 2-demethylmenaquinol + CO2 + diphosphate [RHEA:26478]
Step 2 of 2: demethylmenaquinone methyltransferase (EC 2.1.1.163); 2-methoxy-6-polyprenyl-1,4-benzoquinol methylase (EC 2.1.1.201). Genes: ubiE (BWI95_22655, A0A831EFJ2)
  a 2-demethylmenaquinol + S-adenosyl-L-methionine = a menaquinol + S-adenosyl-L-homocysteine + H(+) [RHEA:42640]
  a 2-methoxy-6-(all-trans-polyprenyl)benzene-1,4-diol + S-adenosyl-L-methionine = a 5-methoxy-2-methyl-3-(all-trans-polyprenyl)benzene-1,4-diol + S-adenosyl-L-homocysteine + H(+) [RHEA:28286]

Not placed at a step:
Member: o-succinylbenzoate synthase (EC 4.2.1.113). Genes: menC (BWI95_20930, A0A830ZE70)
  (1R,6R)-6-hydroxy-2-succinyl-cyclohexa-2,4-diene-1-carboxylate = 2-succinylbenzoate + H2O [RHEA:10196]
Member: isochorismate synthase (EC 5.4.4.2). Genes: menF (BWI95_20950, A0A831EEG9)
  chorismate = isochorismate [RHEA:18985]
Member: 2-succinyl-5-enolpyruvyl-6-hydroxy-3-cyclohexene-1-carboxylic-acid synthase (EC 2.2.1.9). Genes: menD (BWI95_20945, A0A831EBA8)
  isochorismate + 2-oxoglutarate + H(+) = 5-enolpyruvoyl-6-hydroxy-2-succinyl-cyclohex-3-ene-1-carboxylate + CO2 [RHEA:25593]
Member: 2-succinyl-6-hydroxy-2,4-cyclohexadiene-1-carboxylate synthase (EC 4.2.99.20). Genes: menH (BWI95_20940, A0A830Z419)
  5-enolpyruvoyl-6-hydroxy-2-succinyl-cyclohex-3-ene-1-carboxylate = (1R,6R)-6-hydroxy-2-succinyl-cyclohexa-2,4-diene-1-carboxylate + pyruvate [RHEA:25597]
Member: 1,4-dihydroxy-2-naphthoyl-CoA hydrolase (EC 3.1.2.28). Genes: menI (BWI95_15275, A0A807LJW5)
  1,4-dihydroxy-2-naphthoyl-CoA + H2O = 1,4-dihydroxy-2-naphthoate + CoA + H(+) [RHEA:26309]
Member: 1,4-dihydroxy-2-naphthoyl-CoA synthase (EC 4.1.3.36). Genes: menB (BWI95_20935, A0A830ZCA8)
  2-succinylbenzoyl-CoA + H(+) = 1,4-dihydroxy-2-naphthoyl-CoA + H2O [RHEA:26562]
